Clusters of the STRING functional association network
Organism: Enterobacter kobei

De novo UMP biosynthetic process: OLR19335.1 (NAD(P)H-flavin reductase); OLR19876.1 (Hypothetical protein); pyrD (Dihydroorotate dehydrogenase (quinone)); pyrF (Orotidine 5'-phosphate decarboxylase); pyrE (Orotate phosphoribosyltransferase)
Pyrimidine biosynthesis: pyrI (Aspartate carbamoyltransferase regulatory subunit); pyrB (Aspartate carbamoyltransferase); carA (Carbamoyl phosphate synthase small subunit); carB (Carbamoyl phosphate synthase large subunit); pyrC (Dihydroorotase)
Mixed, incl. Nucleotide catabolic process, and Deaminase activity: udp (Uridine phosphorylase); OLR19536.1 (2',3'-cyclic-nucleotide 2'-phosphodiesterase); deoC (Deoxyribose-phosphate aldolase); deoA (Thymidine phosphorylase); deoB (Phosphopentomutase); deoD (Purine-nucleoside phosphorylase); OLR20075.1 (Catalyzes the formation of inosine/guanosine monophosphate from inosin); ushA (Bifunctional UDP-sugar hydrolase/5'-nucleotidase); OLR20163.1 (Purine-nucleoside phosphorylase); rihA (Pyrimidine-specific ribonucleoside hydrolase RihA); add (Adenosine deaminase); OLR21774.1 (Hypothetical protein); udk (Uridine kinase); cdd (Cytidine deaminase); upp (Uracil phosphoribosyltransferase); tadA (tRNA adenosine(34) deaminase TadA); OLR18144.1 (LOG family protein)
Mixed, incl. UMP salvage, and 5-Nucleotidase/apyrase: udp (Uridine phosphorylase); OLR19536.1 (2',3'-cyclic-nucleotide 2'-phosphodiesterase); OLR20075.1 (Catalyzes the formation of inosine/guanosine monophosphate from inosin); ushA (Bifunctional UDP-sugar hydrolase/5'-nucleotidase); OLR20163.1 (Purine-nucleoside phosphorylase); rihA (Pyrimidine-specific ribonucleoside hydrolase RihA); add (Adenosine deaminase); udk (Uridine kinase); cdd (Cytidine deaminase); upp (Uracil phosphoribosyltransferase)
5-Nucleotidase/apyrase, and Adenosine deaminase activity: OLR19536.1 (2',3'-cyclic-nucleotide 2'-phosphodiesterase); OLR20075.1 (Catalyzes the formation of inosine/guanosine monophosphate from inosin); ushA (Bifunctional UDP-sugar hydrolase/5'-nucleotidase); OLR20163.1 (Purine-nucleoside phosphorylase); add (Adenosine deaminase)
UMP salvage, and Pyrimidine nucleoside metabolic process: udp (Uridine phosphorylase); rihA (Pyrimidine-specific ribonucleoside hydrolase RihA); udk (Uridine kinase); cdd (Cytidine deaminase); upp (Uracil phosphoribosyltransferase)
Mixed, incl. Deoxyribonucleotide biosynthetic process, and RNA-DNA hybrid ribonuclease activity: folA (Dihydrofolate reductase); rnhB (Ribonuclease HII); rnhA (Ribonuclease HI); tmk (dTMP kinase); tdk (Thymidine kinase); dcd (dCTP deaminase); OLR17747.1 (Ribonucleoside-diphosphate reductase subunit alpha); OLR17748.1 (Ribonucleotide-diphosphate reductase subunit beta); OLR17749.1 (2Fe-2S ferredoxin); OLR18037.1 (NrdH-redoxin); nrdI (Ribonucleotide reductase assembly protein NrdI); OLR18039.1 (Ribonucleotide-diphosphate reductase subunit alpha); nrdF (Class 1b ribonucleoside-diphosphate reductase subunit beta); pyrG (CTP synthase); thyA (Thymidylate synthase); slmA (Nucleoid occlusion factor SlmA); dut (Deoxyuridine 5'-triphosphate nucleotidohydrolase); OLR18718.1 (Bifunctional phosphopantothenoylcysteine decarboxylase/phosphopantothe)
Mixed, incl. Pyrimidine deoxyribonucleoside triphosphate metabolic process, and RNA-DNA hybrid ribonuclease activity: folA (Dihydrofolate reductase); rnhB (Ribonuclease HII); rnhA (Ribonuclease HI); tmk (dTMP kinase); tdk (Thymidine kinase); dcd (dCTP deaminase); pyrG (CTP synthase); thyA (Thymidylate synthase); slmA (Nucleoid occlusion factor SlmA); dut (Deoxyuridine 5'-triphosphate nucleotidohydrolase); OLR18718.1 (Bifunctional phosphopantothenoylcysteine decarboxylase/phosphopantothe)
dTTP biosynthetic process, and RNA-DNA hybrid ribonuclease activity: folA (Dihydrofolate reductase); rnhB (Ribonuclease HII); rnhA (Ribonuclease HI); tmk (dTMP kinase); tdk (Thymidine kinase); thyA (Thymidylate synthase)
Ribonucleoside-diphosphate reductase complex, and Ferredoxin metabolic process: OLR17747.1 (Ribonucleoside-diphosphate reductase subunit alpha); OLR17748.1 (Ribonucleotide-diphosphate reductase subunit beta); OLR17749.1 (2Fe-2S ferredoxin); OLR18037.1 (NrdH-redoxin); nrdI (Ribonucleotide reductase assembly protein NrdI); OLR18039.1 (Ribonucleotide-diphosphate reductase subunit alpha); nrdF (Class 1b ribonucleoside-diphosphate reductase subunit beta)
Mixed, incl. Cellular modified amino acid biosynthetic process, and Riboflavin metabolic process: cysQ (3'(2'),5'-bisphosphate nucleotidase CysQ); panD (Aspartate 1-decarboxylase); panC (Pantoate--beta-alanine ligase); panB (3-methyl-2-oxobutanoate hydroxymethyltransferase); OLR19812.1 (2-amino-4-hydroxy-6- hydroxymethyldihydropteridine diphosphokinase); nrdR (Transcriptional regulator NrdR); OLR19999.1 (Riboflavin biosynthesis protein RibD); ribH (6,7-dimethyl-8-ribityllumazine synthase); nusB (N utilization substance protein B); thiL (Thiamine-phosphate kinase); OLR20003.1 (Derived by automated computational analysis using gene prediction meth); OLR20835.1 (Riboflavin synthase subunit alpha); ribA (GTP cyclohydrolase II); folE (GTP cyclohydrolase I FolE); OLR17811.1 (Cell division protein DedD); OLR17812.1 (Bifunctional tetrahydrofolate synthase/dihydrofolate synthase); OLR17814.1 (Hypothetical protein); truA (tRNA pseudouridine(38-40) synthase TruA); OLR17816.1 (Aspartate-semialdehyde dehydrogenase); flk (In Salmonella typhimurium Flk regulates flagellar biosynthesis by inhi); OLR17933.1 (Inositol monophosphatase); ribB (3,4-dihydroxy-2-butanone-4-phosphate synthase); folB (Bifunctional dihydroneopterin aldolase/7,8-dihydroneopterin epimerase); OLR18519.1 (Dihydropteroate synthase)
Riboflavin metabolic process, and Cellular modified amino acid biosynthetic process: cysQ (3'(2'),5'-bisphosphate nucleotidase CysQ); panD (Aspartate 1-decarboxylase); panC (Pantoate--beta-alanine ligase); panB (3-methyl-2-oxobutanoate hydroxymethyltransferase); OLR19812.1 (2-amino-4-hydroxy-6- hydroxymethyldihydropteridine diphosphokinase); nrdR (Transcriptional regulator NrdR); OLR19999.1 (Riboflavin biosynthesis protein RibD); ribH (6,7-dimethyl-8-ribityllumazine synthase); nusB (N utilization substance protein B); thiL (Thiamine-phosphate kinase); OLR20003.1 (Derived by automated computational analysis using gene prediction meth); OLR20835.1 (Riboflavin synthase subunit alpha); ribA (GTP cyclohydrolase II); folE (GTP cyclohydrolase I FolE); OLR17933.1 (Inositol monophosphatase); ribB (3,4-dihydroxy-2-butanone-4-phosphate synthase); folB (Bifunctional dihydroneopterin aldolase/7,8-dihydroneopterin epimerase); OLR18519.1 (Dihydropteroate synthase)
Riboflavin metabolic process, and Tetrahydrofolate biosynthetic process: panD (Aspartate 1-decarboxylase); panC (Pantoate--beta-alanine ligase); panB (3-methyl-2-oxobutanoate hydroxymethyltransferase); OLR19812.1 (2-amino-4-hydroxy-6- hydroxymethyldihydropteridine diphosphokinase); OLR19999.1 (Riboflavin biosynthesis protein RibD); ribH (6,7-dimethyl-8-ribityllumazine synthase); OLR20835.1 (Riboflavin synthase subunit alpha); ribA (GTP cyclohydrolase II); folE (GTP cyclohydrolase I FolE); ribB (3,4-dihydroxy-2-butanone-4-phosphate synthase); folB (Bifunctional dihydroneopterin aldolase/7,8-dihydroneopterin epimerase); OLR18519.1 (Dihydropteroate synthase)
